Riboflavin biosynthesis in Fusarium proliferatum ET1

Class: Cofactor biosynthesis. Proteins placed by automatic annotation (unreviewed entries).

Sub-pathway: 2-hydroxy-3-oxobutyl phosphate from D-ribulose 5-phosphate
Step 1 of 1: 3,4-dihydroxy-2-butanone-4-phosphate synthase (EC 4.1.99.12). Genes: FPRO_09542 (A0A1L7VR28)
  D-ribulose 5-phosphate = (2S)-2-hydroxy-3-oxobutyl phosphate + formate + H(+) [RHEA:18457]

Sub-pathway: riboflavin from 2-hydroxy-3-oxobutyl phosphate and 5-amino-6-(D-ribitylamino)uracil
Step 1 of 2: 6,7-dimethyl-8-ribityllumazine synthase (EC 2.5.1.78). Genes: FPRO_00789 (A0A1L7V2G0)
  (2S)-2-hydroxy-3-oxobutyl phosphate + 5-amino-6-(D-ribitylamino)uracil = 6,7-dimethyl-8-(1-D-ribityl)lumazine + phosphate + 2 H2O + H(+) [RHEA:26152]
